RNA biosynthesis > transcriptional regulation > transcription factor (HSF)
Oryza brachyantha, MapMan bin assignment (PLAZA 5.0)

Identifier: 15.5.13
Parent bin: RNA biosynthesis > transcriptional regulation

Genes assigned to this bin (21):
- OB10G18020
- OB07G13810
- OB02G18670
- OB03G14700
- OB03G19170
- OB06G25820
- OB06G26400
- LOC102714232 (heat stress transcription factor A-6a)
- LOC102710572 (heat stress transcription factor A-2e)
- OB03G27910
- OB09G19180
- OB04G29050
- LOC102710519 (heat stress transcription factor B-2b-like)
- OB08G24900
- OB03G40890
- LOC102716356 (heat stress transcription factor C-1a-like)
- LOC102702893 (heat stress transcription factor C-1b)
- LOC102714533 (heat stress transcription factor A-5)
- OB09G19080
- LOC102715622 (heat stress transcription factor A-4b)
- LOC102718457 (heat stress transcription factor A-4d-like)
